Organism: Chlamydomonas reinhardtii
Source: MapMan bin assignment (PLAZA 5.0)

Subgroup 1 (7):
- CHLRE_01g004600v5 (uncharacterized protein)
- CHLRE_03g149350v5 (uncharacterized protein)
- CHLRE_03g149400v5 (uncharacterized protein)
- CHLRE_03g153050v5 (uncharacterized protein)
- CHLRE_03g184600v5 (uncharacterized protein)
- CHLRE_04g218050v5 (uncharacterized protein)
- CHLRE_06g297150v5 (uncharacterized protein)

Subgroup 2 (1):
- CHLRE_03g177700v5 (uncharacterized protein)

MapMan bin: RNA biosynthesis > transcriptional regulation > NIN-like  transcription factor superfamily
Identifier: 15.5.6
Parent bin: RNA biosynthesis > transcriptional regulation
Child terms with annotated genes: RNA biosynthesis > transcriptional regulation > NIN-like  transcription factor superfamily > transcription factor (RKD) (7); RNA biosynthesis > transcriptional regulation > NIN-like  transcription factor superfamily > transcription factor (NLP) (1)
